IMP biosynthesis via salvage pathway in Digitaria exilis

Class: Purine metabolism. Proteins placed by automatic annotation (unreviewed entries).

Sub-pathway: IMP from AMP
Step 1 of 1: AMP deaminase (EC 3.5.4.6). Genes: HU200_045564 (A0A835AZP2)
  AMP + H2O + H(+) = IMP + NH4(+) [RHEA:14777]

Sub-pathway: IMP from hypoxanthine
Step 1 of 1: hypoxanthine phosphoribosyltransferase (EC 2.4.2.8). Genes: HU200_019496 (A0A835KD31), HU200_020644 (A0A835KGC1)
  IMP + diphosphate = hypoxanthine + 5-phospho-alpha-D-ribose 1-diphosphate [RHEA:17973]

Not placed at a step:
Other members. Genes: HU200_062820 (A0A835DY45), HU200_024837 (A0A835EWC1)
